One subsystem of ecModel (Yeast-Species-GEMs, ec_Saccharomyces_eubayanus_GEM), a genome-scale metabolic model of Saccharomyces eubayanus: 910 reactions and 41 genes (part 1 of 8).

reaction | equation | compartment | EC | gene rule | PMID
ethanolamine kinase | ATP + ethanolamine => ADP + H+ + O-phosphoethanolamine | cytoplasm | 2.7.1.32, 2.7.1.82 | A0A0L8RNU3_SACEU or A0A0L8REH8_SACEU | -
phosphoethanolamine cytidyltransferase | CTP + H+ + O-phosphoethanolamine => CDP-ethanolamine + diphosphate | cytoplasm | 2.7.7.14 | A0A0L8RK14_SACEU | -
glycerophosphodiester phosphodiesterase (glycerophosphocholine) | H2O + sn-glycero-3-phosphocholine => choline + glycerol 3-phosphate + H+ | cytoplasm | 3.1.4.46 | A0A0L8R9V8_SACEU or A0A0L8RLZ9_SACEU | -
choline kinase | ATP + choline => ADP + choline phosphate + H+ | cytoplasm | 2.7.1.32 | A0A0L8REH8_SACEU | -
choline phosphate cytididyltransferase | choline phosphate + CTP + H+ => CDP-choline + diphosphate | cytoplasm | 2.7.7.15 | A0A0L8RJQ1_SACEU | -
glycerol-3-phosphate acyltransferase (16:0), ER membrane | palmitoyl-CoA + glycerol 3-phosphate => CoA + 1-acyl-sn-glycerol 3-phosphate (16:0) | endoplasmic reticulum membrane | 2.3.1.15, 2.3.1.42 | A0A0L8RG02_SACEU or A0A0L8RNU2_SACEU | -
1-acyl-sn-glycerol-3-phosphate acyltransferase (1-16:0, 2-16:1), ER membrane | palmitoleoyl-CoA(4-) + 1-acyl-sn-glycerol 3-phosphate (16:0) => CoA + phosphatidate (1-16:0, 2-16:1) | endoplasmic reticulum membrane | 2.3.1.23, 2.3.1.51 | A0A0L8RBW2_SACEU | -
PA phosphatase (1-16:0, 2-16:1), ER membrane | H2O + phosphatidate (1-16:0, 2-16:1) => phosphate + diglyceride (1-16:0, 2-16:1) | endoplasmic reticulum membrane | 3.1.3.4 | A0A0L8RDI1_SACEU | -
DAG kinase (1-16:0, 2-16:1), ER membrane | diglyceride (1-16:0, 2-16:1) + CTP => H+ + phosphatidate (1-16:0, 2-16:1) + CDP | endoplasmic reticulum membrane | 2.7.1.174 | A0A0L8RBG3_SACEU | -
CDP-diacylglycerol synthase (1-16:0, 2-16:1), ER membrane (No1) | H+ [endoplasmic reticulum membrane] + phosphatidate (1-16:0, 2-16:1) [endoplasmic reticulum membrane] + CTP [endoplasmic reticulum membrane] + 3.1141e-05 prot_A0A0L8RNI6 [cytoplasm] => diphosphate [endoplasmic reticulum membrane] + CDP-diacylglycerol (1-16:0, 2-16:1) [endoplasmic reticulum membrane] | several | - | A0A0L8RNI6_SACEU | -
PS synthase (1-16:0, 2-16:1), ER membrane (No1) | CDP-diacylglycerol (1-16:0, 2-16:1) [endoplasmic reticulum membrane] + L-serine [endoplasmic reticulum membrane] + 0.00017921 prot_A0A0L8RKF8 [cytoplasm] => H+ [endoplasmic reticulum membrane] + CMP [endoplasmic reticulum membrane] + phosphatidyl-L-serine (1-16:0, 2-16:1) [endoplasmic reticulum membrane] | several | - | A0A0L8RKF8_SACEU | -
PI synthase (1-16:0, 2-16:1), ER membrane (No1) | CDP-diacylglycerol (1-16:0, 2-16:1) [endoplasmic reticulum membrane] + myo-inositol [endoplasmic reticulum membrane] + 0.00061275 prot_A0A0L8RAG2 [cytoplasm] => H+ [endoplasmic reticulum membrane] + CMP [endoplasmic reticulum membrane] + 1-phosphatidyl-1D-myo-inositol (1-16:0, 2-16:1) [endoplasmic reticulum membrane] | several | - | A0A0L8RAG2_SACEU | -
CDP-diacylglycerol synthase (1-16:0, 2-16:1), ER membrane (reversible) (No1) | diphosphate [endoplasmic reticulum membrane] + CDP-diacylglycerol (1-16:0, 2-16:1) [endoplasmic reticulum membrane] + 3.1141e-05 prot_A0A0L8RNI6 [cytoplasm] => H+ [endoplasmic reticulum membrane] + phosphatidate (1-16:0, 2-16:1) [endoplasmic reticulum membrane] + CTP [endoplasmic reticulum membrane] | several | - | A0A0L8RNI6_SACEU | -
DAG kinase (1-16:1, 2-16:1), ER membrane | diglyceride (1-16:1, 2-16:1) + CTP => H+ + phosphatidate (1-16:1, 2-16:1) + CDP | endoplasmic reticulum membrane | 2.7.1.174 | A0A0L8RBG3_SACEU | -
PA phosphatase (1-16:1, 2-16:1), ER membrane | H2O + phosphatidate (1-16:1, 2-16:1) => phosphate + diglyceride (1-16:1, 2-16:1) | endoplasmic reticulum membrane | 3.1.3.4 | A0A0L8RDI1_SACEU | -
ethanolaminephosphotransferase (1-16:1, 2-16:1), ER membrane | diglyceride (1-16:1, 2-16:1) + CDP-ethanolamine => H+ + CMP + phosphatidylethanolamine (1-16:1, 2-16:1) | endoplasmic reticulum membrane | 2.7.8.1, 2.7.8.2 | A0A0L8RC70_SACEU or Saccharomyces_eubayanus@Seq_3668 | -
PE methyltransferase (1-16:1, 2-16:1), ER membrane (arm) | S-adenosyl-L-methionine + phosphatidylethanolamine (1-16:1, 2-16:1) => pmet_r_2489 | endoplasmic reticulum membrane | - | A0A0L8RJQ0_SACEU or A0A0L8RH39_SACEU | -
PE methyltransferase (1-16:1, 2-16:1), ER membrane (No1) | 9.7012e-06 prot_A0A0L8RJQ0 [cytoplasm] + pmet_r_2489 [endoplasmic reticulum membrane] => H+ [endoplasmic reticulum membrane] + S-adenosyl-L-homocysteine [endoplasmic reticulum membrane] + phosphatidyl-N-methylethanolamine (1-16:1, 2-16:1) [endoplasmic reticulum membrane] | several | - | A0A0L8RJQ0_SACEU | -
phosphatidyl-N-methylethanolamine methyltransferase (1-16:1, 2-16:1), ER membrane (No1) | S-adenosyl-L-methionine [endoplasmic reticulum membrane] + phosphatidyl-N-methylethanolamine (1-16:1, 2-16:1) [endoplasmic reticulum membrane] + 3.9683e-05 prot_A0A0L8RH39 [cytoplasm] => H+ [endoplasmic reticulum membrane] + S-adenosyl-L-homocysteine [endoplasmic reticulum membrane] + phosphatidyl-N,N-dimethylethanolamine (1-16:1, 2-16:1) [endoplasmic reticulum membrane] | several | - | A0A0L8RH39_SACEU | -
phosphatidyl-N,N-dimethylethanolamine methyltransferase (1-16:1, 2-16:1), ER membrane (No1) | S-adenosyl-L-methionine [endoplasmic reticulum membrane] + phosphatidyl-N,N-dimethylethanolamine (1-16:1, 2-16:1) [endoplasmic reticulum membrane] + 3.9683e-05 prot_A0A0L8RH39 [cytoplasm] => H+ [endoplasmic reticulum membrane] + S-adenosyl-L-homocysteine [endoplasmic reticulum membrane] + phosphatidylcholine (1-16:1, 2-16:1) [endoplasmic reticulum membrane] | several | - | A0A0L8RH39_SACEU | -
PC phospholipase B (1-16:1, 2-16:1), ER membrane (No1) | H2O [endoplasmic reticulum membrane] + phosphatidylcholine (1-16:1, 2-16:1) [endoplasmic reticulum membrane] + 1.4065e-07 prot_A0A0L8RCW1 [cytoplasm] => H+ [endoplasmic reticulum membrane] + palmitoleate [endoplasmic reticulum membrane] + 1-acylglycerophosphocholine (16:1) [endoplasmic reticulum membrane] | several | - | A0A0L8RCW1_SACEU | -
LPC phospholipase B (16:1), ER membrane (No1) | H2O [endoplasmic reticulum membrane] + 1-acylglycerophosphocholine (16:1) [endoplasmic reticulum membrane] + 1.4065e-07 prot_A0A0L8RCW1 [cytoplasm] => H+ [endoplasmic reticulum membrane] + palmitoleate [endoplasmic reticulum membrane] + sn-glycero-3-phosphocholine [endoplasmic reticulum membrane] | several | - | A0A0L8RCW1_SACEU | -
PE methyltransferase (1-16:1, 2-16:1), ER membrane (No2) | 3.9683e-05 prot_A0A0L8RH39 [cytoplasm] + pmet_r_2489 [endoplasmic reticulum membrane] => H+ [endoplasmic reticulum membrane] + S-adenosyl-L-homocysteine [endoplasmic reticulum membrane] + phosphatidyl-N-methylethanolamine (1-16:1, 2-16:1) [endoplasmic reticulum membrane] | several | - | A0A0L8RH39_SACEU | -
cholinephosphotransferase (1-16:1, 2-16:1), ER membrane | diglyceride (1-16:1, 2-16:1) + CDP-choline => H+ + CMP + phosphatidylcholine (1-16:1, 2-16:1) | endoplasmic reticulum membrane | 2.7.8.1, 2.7.8.2 | A0A0L8RC70_SACEU or Saccharomyces_eubayanus@Seq_3668 | -
CDP-diacylglycerol synthase (1-16:1, 2-16:1), ER membrane (No1) | H+ [endoplasmic reticulum membrane] + phosphatidate (1-16:1, 2-16:1) [endoplasmic reticulum membrane] + CTP [endoplasmic reticulum membrane] + 3.1141e-05 prot_A0A0L8RNI6 [cytoplasm] => diphosphate [endoplasmic reticulum membrane] + CDP-diacylglycerol (1-16:1, 2-16:1) [endoplasmic reticulum membrane] | several | - | A0A0L8RNI6_SACEU | -
PS synthase (1-16:1, 2-16:1), ER membrane (No1) | CDP-diacylglycerol (1-16:1, 2-16:1) [endoplasmic reticulum membrane] + L-serine [endoplasmic reticulum membrane] + 0.00017921 prot_A0A0L8RKF8 [cytoplasm] => H+ [endoplasmic reticulum membrane] + CMP [endoplasmic reticulum membrane] + phosphatidyl-L-serine (1-16:1, 2-16:1) [endoplasmic reticulum membrane] | several | - | A0A0L8RKF8_SACEU | -
PI synthase (1-16:1, 2-16:1), ER membrane (No1) | CDP-diacylglycerol (1-16:1, 2-16:1) [endoplasmic reticulum membrane] + myo-inositol [endoplasmic reticulum membrane] + 0.00061275 prot_A0A0L8RAG2 [cytoplasm] => H+ [endoplasmic reticulum membrane] + CMP [endoplasmic reticulum membrane] + 1-phosphatidyl-1D-myo-inositol (1-16:1, 2-16:1) [endoplasmic reticulum membrane] | several | - | A0A0L8RAG2_SACEU | -
CDP-diacylglycerol synthase (1-16:1, 2-16:1), ER membrane (reversible) (No1) | diphosphate [endoplasmic reticulum membrane] + CDP-diacylglycerol (1-16:1, 2-16:1) [endoplasmic reticulum membrane] + 3.1141e-05 prot_A0A0L8RNI6 [cytoplasm] => H+ [endoplasmic reticulum membrane] + phosphatidate (1-16:1, 2-16:1) [endoplasmic reticulum membrane] + CTP [endoplasmic reticulum membrane] | several | - | A0A0L8RNI6_SACEU | -
DAG kinase (1-18:0, 2-16:1), ER membrane | diglyceride (1-18:0, 2-16:1) + CTP => H+ + phosphatidate (1-18:0, 2-16:1) + CDP | endoplasmic reticulum membrane | 2.7.1.174 | A0A0L8RBG3_SACEU | -
PA phosphatase (1-18:0, 2-16:1), ER membrane | H2O + phosphatidate (1-18:0, 2-16:1) => phosphate + diglyceride (1-18:0, 2-16:1) | endoplasmic reticulum membrane | 3.1.3.4 | A0A0L8RDI1_SACEU | -
ethanolaminephosphotransferase (1-18:0, 2-16:1), ER membrane | diglyceride (1-18:0, 2-16:1) + CDP-ethanolamine => H+ + CMP + phosphatidylethanolamine (1-18:0, 2-16:1) | endoplasmic reticulum membrane | 2.7.8.1, 2.7.8.2 | A0A0L8RC70_SACEU or Saccharomyces_eubayanus@Seq_3668 | -
PE methyltransferase (1-18:0, 2-16:1), ER membrane (arm) | S-adenosyl-L-methionine + phosphatidylethanolamine (1-18:0, 2-16:1) => pmet_r_2490 | endoplasmic reticulum membrane | - | A0A0L8RJQ0_SACEU or A0A0L8RH39_SACEU | -
PE methyltransferase (1-18:0, 2-16:1), ER membrane (No1) | 9.7012e-06 prot_A0A0L8RJQ0 [cytoplasm] + pmet_r_2490 [endoplasmic reticulum membrane] => H+ [endoplasmic reticulum membrane] + S-adenosyl-L-homocysteine [endoplasmic reticulum membrane] + phosphatidyl-N-methylethanolamine (1-18:0, 2-16:1) [endoplasmic reticulum membrane] | several | - | A0A0L8RJQ0_SACEU | -
phosphatidyl-N-methylethanolamine methyltransferase (1-18:0, 2-16:1), ER membrane (No1) | S-adenosyl-L-methionine [endoplasmic reticulum membrane] + phosphatidyl-N-methylethanolamine (1-18:0, 2-16:1) [endoplasmic reticulum membrane] + 3.9683e-05 prot_A0A0L8RH39 [cytoplasm] => H+ [endoplasmic reticulum membrane] + S-adenosyl-L-homocysteine [endoplasmic reticulum membrane] + phosphatidyl-N,N-dimethylethanolamine (1-18:0, 2-16:1) [endoplasmic reticulum membrane] | several | - | A0A0L8RH39_SACEU | -
phosphatidyl-N,N-dimethylethanolamine methyltransferase (1-18:0, 2-16:1), ER membrane (No1) | S-adenosyl-L-methionine [endoplasmic reticulum membrane] + phosphatidyl-N,N-dimethylethanolamine (1-18:0, 2-16:1) [endoplasmic reticulum membrane] + 3.9683e-05 prot_A0A0L8RH39 [cytoplasm] => H+ [endoplasmic reticulum membrane] + S-adenosyl-L-homocysteine [endoplasmic reticulum membrane] + phosphatidylcholine (1-18:0, 2-16:1) [endoplasmic reticulum membrane] | several | - | A0A0L8RH39_SACEU | -
PC phospholipase B (1-18:0, 2-16:1), ER membrane (No1) | H2O [endoplasmic reticulum membrane] + phosphatidylcholine (1-18:0, 2-16:1) [endoplasmic reticulum membrane] + 1.4065e-07 prot_A0A0L8RCW1 [cytoplasm] => H+ [endoplasmic reticulum membrane] + palmitoleate [endoplasmic reticulum membrane] + 1-acylglycerophosphocholine (18:0) [endoplasmic reticulum membrane] | several | - | A0A0L8RCW1_SACEU | -
LPC phospholipase B (18:0), ER membrane (No1) | H2O [endoplasmic reticulum membrane] + 1-acylglycerophosphocholine (18:0) [endoplasmic reticulum membrane] + 1.4065e-07 prot_A0A0L8RCW1 [cytoplasm] => H+ [endoplasmic reticulum membrane] + stearate [endoplasmic reticulum membrane] + sn-glycero-3-phosphocholine [endoplasmic reticulum membrane] | several | - | A0A0L8RCW1_SACEU | -
PE methyltransferase (1-18:0, 2-16:1), ER membrane (No2) | 3.9683e-05 prot_A0A0L8RH39 [cytoplasm] + pmet_r_2490 [endoplasmic reticulum membrane] => H+ [endoplasmic reticulum membrane] + S-adenosyl-L-homocysteine [endoplasmic reticulum membrane] + phosphatidyl-N-methylethanolamine (1-18:0, 2-16:1) [endoplasmic reticulum membrane] | several | - | A0A0L8RH39_SACEU | -
cholinephosphotransferase (1-18:0, 2-16:1), ER membrane | diglyceride (1-18:0, 2-16:1) + CDP-choline => H+ + CMP + phosphatidylcholine (1-18:0, 2-16:1) | endoplasmic reticulum membrane | 2.7.8.1, 2.7.8.2 | A0A0L8RC70_SACEU or Saccharomyces_eubayanus@Seq_3668 | -
CDP-diacylglycerol synthase (1-18:0, 2-16:1), ER membrane (No1) | H+ [endoplasmic reticulum membrane] + phosphatidate (1-18:0, 2-16:1) [endoplasmic reticulum membrane] + CTP [endoplasmic reticulum membrane] + 3.1141e-05 prot_A0A0L8RNI6 [cytoplasm] => diphosphate [endoplasmic reticulum membrane] + CDP-diacylglycerol (1-18:0, 2-16:1) [endoplasmic reticulum membrane] | several | - | A0A0L8RNI6_SACEU | -
PS synthase (1-18:0, 2-16:1), ER membrane (No1) | CDP-diacylglycerol (1-18:0, 2-16:1) [endoplasmic reticulum membrane] + L-serine [endoplasmic reticulum membrane] + 0.00017921 prot_A0A0L8RKF8 [cytoplasm] => H+ [endoplasmic reticulum membrane] + CMP [endoplasmic reticulum membrane] + phosphatidyl-L-serine (1-18:0, 2-16:1) [endoplasmic reticulum membrane] | several | - | A0A0L8RKF8_SACEU | -
PI synthase (1-18:0, 2-16:1), ER membrane (No1) | CDP-diacylglycerol (1-18:0, 2-16:1) [endoplasmic reticulum membrane] + myo-inositol [endoplasmic reticulum membrane] + 0.00061275 prot_A0A0L8RAG2 [cytoplasm] => H+ [endoplasmic reticulum membrane] + CMP [endoplasmic reticulum membrane] + 1-phosphatidyl-1D-myo-inositol (1-18:0, 2-16:1) [endoplasmic reticulum membrane] | several | - | A0A0L8RAG2_SACEU | -
CDP-diacylglycerol synthase (1-18:0, 2-16:1), ER membrane (reversible) (No1) | diphosphate [endoplasmic reticulum membrane] + CDP-diacylglycerol (1-18:0, 2-16:1) [endoplasmic reticulum membrane] + 3.1141e-05 prot_A0A0L8RNI6 [cytoplasm] => H+ [endoplasmic reticulum membrane] + phosphatidate (1-18:0, 2-16:1) [endoplasmic reticulum membrane] + CTP [endoplasmic reticulum membrane] | several | - | A0A0L8RNI6_SACEU | -
DAG kinase (1-18:1, 2-16:1), ER membrane | diglyceride (1-18:1, 2-16:1) + CTP => H+ + phosphatidate (1-18:1, 2-16:1) + CDP | endoplasmic reticulum membrane | 2.7.1.174 | A0A0L8RBG3_SACEU | -
PA phosphatase (1-18:1, 2-16:1), ER membrane | H2O + phosphatidate (1-18:1, 2-16:1) => phosphate + diglyceride (1-18:1, 2-16:1) | endoplasmic reticulum membrane | 3.1.3.4 | A0A0L8RDI1_SACEU | -
ethanolaminephosphotransferase (1-18:1, 2-16:1), ER membrane | diglyceride (1-18:1, 2-16:1) + CDP-ethanolamine => H+ + CMP + phosphatidylethanolamine (1-18:1, 2-16:1) | endoplasmic reticulum membrane | 2.7.8.1, 2.7.8.2 | A0A0L8RC70_SACEU or Saccharomyces_eubayanus@Seq_3668 | -
PE methyltransferase (1-18:1, 2-16:1), ER membrane (arm) | S-adenosyl-L-methionine + phosphatidylethanolamine (1-18:1, 2-16:1) => pmet_r_2491 | endoplasmic reticulum membrane | - | A0A0L8RJQ0_SACEU or A0A0L8RH39_SACEU | -
PE methyltransferase (1-18:1, 2-16:1), ER membrane (No1) | 9.7012e-06 prot_A0A0L8RJQ0 [cytoplasm] + pmet_r_2491 [endoplasmic reticulum membrane] => H+ [endoplasmic reticulum membrane] + S-adenosyl-L-homocysteine [endoplasmic reticulum membrane] + phosphatidyl-N-methylethanolamine (1-18:1, 2-16:1) [endoplasmic reticulum membrane] | several | - | A0A0L8RJQ0_SACEU | -
phosphatidyl-N-methylethanolamine methyltransferase (1-18:1, 2-16:1), ER membrane (No1) | S-adenosyl-L-methionine [endoplasmic reticulum membrane] + phosphatidyl-N-methylethanolamine (1-18:1, 2-16:1) [endoplasmic reticulum membrane] + 3.9683e-05 prot_A0A0L8RH39 [cytoplasm] => H+ [endoplasmic reticulum membrane] + S-adenosyl-L-homocysteine [endoplasmic reticulum membrane] + phosphatidyl-N,N-dimethylethanolamine (1-18:1, 2-16:1) [endoplasmic reticulum membrane] | several | - | A0A0L8RH39_SACEU | -
phosphatidyl-N,N-dimethylethanolamine methyltransferase (1-18:1, 2-16:1), ER membrane (No1) | S-adenosyl-L-methionine [endoplasmic reticulum membrane] + phosphatidyl-N,N-dimethylethanolamine (1-18:1, 2-16:1) [endoplasmic reticulum membrane] + 3.9683e-05 prot_A0A0L8RH39 [cytoplasm] => H+ [endoplasmic reticulum membrane] + S-adenosyl-L-homocysteine [endoplasmic reticulum membrane] + phosphatidylcholine (1-18:1, 2-16:1) [endoplasmic reticulum membrane] | several | - | A0A0L8RH39_SACEU | -
PC phospholipase B (1-18:1, 2-16:1), ER membrane (No1) | H2O [endoplasmic reticulum membrane] + phosphatidylcholine (1-18:1, 2-16:1) [endoplasmic reticulum membrane] + 1.4065e-07 prot_A0A0L8RCW1 [cytoplasm] => H+ [endoplasmic reticulum membrane] + palmitoleate [endoplasmic reticulum membrane] + 1-acylglycerophosphocholine (18:1) [endoplasmic reticulum membrane] | several | - | A0A0L8RCW1_SACEU | -
LPC phospholipase B (18:1), ER membrane (No1) | H2O [endoplasmic reticulum membrane] + 1-acylglycerophosphocholine (18:1) [endoplasmic reticulum membrane] + 1.4065e-07 prot_A0A0L8RCW1 [cytoplasm] => H+ [endoplasmic reticulum membrane] + oleate [endoplasmic reticulum membrane] + sn-glycero-3-phosphocholine [endoplasmic reticulum membrane] | several | - | A0A0L8RCW1_SACEU | -
PE methyltransferase (1-18:1, 2-16:1), ER membrane (No2) | 3.9683e-05 prot_A0A0L8RH39 [cytoplasm] + pmet_r_2491 [endoplasmic reticulum membrane] => H+ [endoplasmic reticulum membrane] + S-adenosyl-L-homocysteine [endoplasmic reticulum membrane] + phosphatidyl-N-methylethanolamine (1-18:1, 2-16:1) [endoplasmic reticulum membrane] | several | - | A0A0L8RH39_SACEU | -
cholinephosphotransferase (1-18:1, 2-16:1), ER membrane | diglyceride (1-18:1, 2-16:1) + CDP-choline => H+ + CMP + phosphatidylcholine (1-18:1, 2-16:1) | endoplasmic reticulum membrane | 2.7.8.1, 2.7.8.2 | A0A0L8RC70_SACEU or Saccharomyces_eubayanus@Seq_3668 | -
CDP-diacylglycerol synthase (1-18:1, 2-16:1), ER membrane (No1) | H+ [endoplasmic reticulum membrane] + phosphatidate (1-18:1, 2-16:1) [endoplasmic reticulum membrane] + CTP [endoplasmic reticulum membrane] + 3.1141e-05 prot_A0A0L8RNI6 [cytoplasm] => diphosphate [endoplasmic reticulum membrane] + CDP-diacylglycerol (1-18:1, 2-16:1) [endoplasmic reticulum membrane] | several | - | A0A0L8RNI6_SACEU | -
PS synthase (1-18:1, 2-16:1), ER membrane (No1) | CDP-diacylglycerol (1-18:1, 2-16:1) [endoplasmic reticulum membrane] + L-serine [endoplasmic reticulum membrane] + 0.00017921 prot_A0A0L8RKF8 [cytoplasm] => H+ [endoplasmic reticulum membrane] + CMP [endoplasmic reticulum membrane] + phosphatidyl-L-serine (1-18:1, 2-16:1) [endoplasmic reticulum membrane] | several | - | A0A0L8RKF8_SACEU | -
PI synthase (1-18:1, 2-16:1), ER membrane (No1) | CDP-diacylglycerol (1-18:1, 2-16:1) [endoplasmic reticulum membrane] + myo-inositol [endoplasmic reticulum membrane] + 0.00061275 prot_A0A0L8RAG2 [cytoplasm] => H+ [endoplasmic reticulum membrane] + CMP [endoplasmic reticulum membrane] + 1-phosphatidyl-1D-myo-inositol (1-18:1, 2-16:1) [endoplasmic reticulum membrane] | several | - | A0A0L8RAG2_SACEU | -
CDP-diacylglycerol synthase (1-18:1, 2-16:1), ER membrane (reversible) (No1) | diphosphate [endoplasmic reticulum membrane] + CDP-diacylglycerol (1-18:1, 2-16:1) [endoplasmic reticulum membrane] + 3.1141e-05 prot_A0A0L8RNI6 [cytoplasm] => H+ [endoplasmic reticulum membrane] + phosphatidate (1-18:1, 2-16:1) [endoplasmic reticulum membrane] + CTP [endoplasmic reticulum membrane] | several | - | A0A0L8RNI6_SACEU | -
DAG kinase (1-16:0, 2-18:1), ER membrane | diglyceride (1-16:0, 2-18:1) + CTP => H+ + phosphatidate (1-16:0, 2-18:1) + CDP | endoplasmic reticulum membrane | 2.7.1.174 | A0A0L8RBG3_SACEU | -
PA phosphatase (1-16:0, 2-18:1), ER membrane | H2O + phosphatidate (1-16:0, 2-18:1) => phosphate + diglyceride (1-16:0, 2-18:1) | endoplasmic reticulum membrane | 3.1.3.4 | A0A0L8RDI1_SACEU | -
ethanolaminephosphotransferase (1-16:0, 2-18:1), ER membrane | diglyceride (1-16:0, 2-18:1) + CDP-ethanolamine => H+ + CMP + phosphatidylethanolamine (1-16:0, 2-18:1) | endoplasmic reticulum membrane | 2.7.8.1, 2.7.8.2 | A0A0L8RC70_SACEU or Saccharomyces_eubayanus@Seq_3668 | -
PE methyltransferase (1-16:0, 2-18:1), ER membrane (arm) | S-adenosyl-L-methionine + phosphatidylethanolamine (1-16:0, 2-18:1) => pmet_r_2492 | endoplasmic reticulum membrane | - | A0A0L8RJQ0_SACEU or A0A0L8RH39_SACEU | -
PE methyltransferase (1-16:0, 2-18:1), ER membrane (No1) | 9.7012e-06 prot_A0A0L8RJQ0 [cytoplasm] + pmet_r_2492 [endoplasmic reticulum membrane] => H+ [endoplasmic reticulum membrane] + S-adenosyl-L-homocysteine [endoplasmic reticulum membrane] + phosphatidyl-N-methylethanolamine (1-16:0, 2-18:1) [endoplasmic reticulum membrane] | several | - | A0A0L8RJQ0_SACEU | -
phosphatidyl-N-methylethanolamine methyltransferase (1-16:0, 2-18:1), ER membrane (No1) | S-adenosyl-L-methionine [endoplasmic reticulum membrane] + phosphatidyl-N-methylethanolamine (1-16:0, 2-18:1) [endoplasmic reticulum membrane] + 3.9683e-05 prot_A0A0L8RH39 [cytoplasm] => H+ [endoplasmic reticulum membrane] + S-adenosyl-L-homocysteine [endoplasmic reticulum membrane] + phosphatidyl-N,N-dimethylethanolamine (1-16:0, 2-18:1) [endoplasmic reticulum membrane] | several | - | A0A0L8RH39_SACEU | -
phosphatidyl-N,N-dimethylethanolamine methyltransferase (1-16:0, 2-18:1), ER membrane (No1) | S-adenosyl-L-methionine [endoplasmic reticulum membrane] + phosphatidyl-N,N-dimethylethanolamine (1-16:0, 2-18:1) [endoplasmic reticulum membrane] + 3.9683e-05 prot_A0A0L8RH39 [cytoplasm] => H+ [endoplasmic reticulum membrane] + S-adenosyl-L-homocysteine [endoplasmic reticulum membrane] + phosphatidylcholine (1-16:0, 2-18:1) [endoplasmic reticulum membrane] | several | - | A0A0L8RH39_SACEU | -
PC phospholipase B (1-16:0, 2-18:1), ER membrane (No1) | H2O [endoplasmic reticulum membrane] + phosphatidylcholine (1-16:0, 2-18:1) [endoplasmic reticulum membrane] + 1.4065e-07 prot_A0A0L8RCW1 [cytoplasm] => H+ [endoplasmic reticulum membrane] + oleate [endoplasmic reticulum membrane] + 1-acylglycerophosphocholine (16:0) [endoplasmic reticulum membrane] | several | - | A0A0L8RCW1_SACEU | -
LPC phospholipase B (16:0), ER membrane (No1) | H2O [endoplasmic reticulum membrane] + 1-acylglycerophosphocholine (16:0) [endoplasmic reticulum membrane] + 1.4065e-07 prot_A0A0L8RCW1 [cytoplasm] => H+ [endoplasmic reticulum membrane] + palmitate [endoplasmic reticulum membrane] + sn-glycero-3-phosphocholine [endoplasmic reticulum membrane] | several | - | A0A0L8RCW1_SACEU | -
PE methyltransferase (1-16:0, 2-18:1), ER membrane (No2) | 3.9683e-05 prot_A0A0L8RH39 [cytoplasm] + pmet_r_2492 [endoplasmic reticulum membrane] => H+ [endoplasmic reticulum membrane] + S-adenosyl-L-homocysteine [endoplasmic reticulum membrane] + phosphatidyl-N-methylethanolamine (1-16:0, 2-18:1) [endoplasmic reticulum membrane] | several | - | A0A0L8RH39_SACEU | -
cholinephosphotransferase (1-16:0, 2-18:1), ER membrane | diglyceride (1-16:0, 2-18:1) + CDP-choline => H+ + CMP + phosphatidylcholine (1-16:0, 2-18:1) | endoplasmic reticulum membrane | 2.7.8.1, 2.7.8.2 | A0A0L8RC70_SACEU or Saccharomyces_eubayanus@Seq_3668 | -
CDP-diacylglycerol synthase (1-16:0, 2-18:1), ER membrane (No1) | H+ [endoplasmic reticulum membrane] + phosphatidate (1-16:0, 2-18:1) [endoplasmic reticulum membrane] + CTP [endoplasmic reticulum membrane] + 3.1141e-05 prot_A0A0L8RNI6 [cytoplasm] => diphosphate [endoplasmic reticulum membrane] + CDP-diacylglycerol (1-16:0, 2-18:1) [endoplasmic reticulum membrane] | several | - | A0A0L8RNI6_SACEU | -
PS synthase (1-16:0, 2-18:1), ER membrane (No1) | CDP-diacylglycerol (1-16:0, 2-18:1) [endoplasmic reticulum membrane] + L-serine [endoplasmic reticulum membrane] + 0.00017921 prot_A0A0L8RKF8 [cytoplasm] => H+ [endoplasmic reticulum membrane] + CMP [endoplasmic reticulum membrane] + phosphatidyl-L-serine (1-16:0, 2-18:1) [endoplasmic reticulum membrane] | several | - | A0A0L8RKF8_SACEU | -
PI synthase (1-16:0, 2-18:1), ER membrane (No1) | CDP-diacylglycerol (1-16:0, 2-18:1) [endoplasmic reticulum membrane] + myo-inositol [endoplasmic reticulum membrane] + 0.00061275 prot_A0A0L8RAG2 [cytoplasm] => H+ [endoplasmic reticulum membrane] + CMP [endoplasmic reticulum membrane] + 1-phosphatidyl-1D-myo-inositol (1-16:0, 2-18:1) [endoplasmic reticulum membrane] | several | - | A0A0L8RAG2_SACEU | -
CDP-diacylglycerol synthase (1-16:0, 2-18:1), ER membrane (reversible) (No1) | diphosphate [endoplasmic reticulum membrane] + CDP-diacylglycerol (1-16:0, 2-18:1) [endoplasmic reticulum membrane] + 3.1141e-05 prot_A0A0L8RNI6 [cytoplasm] => H+ [endoplasmic reticulum membrane] + phosphatidate (1-16:0, 2-18:1) [endoplasmic reticulum membrane] + CTP [endoplasmic reticulum membrane] | several | - | A0A0L8RNI6_SACEU | -
DAG kinase (1-16:1, 2-18:1), ER membrane | diglyceride (1-16:1, 2-18:1) + CTP => H+ + phosphatidate (1-16:1, 2-18:1) + CDP | endoplasmic reticulum membrane | 2.7.1.174 | A0A0L8RBG3_SACEU | -
PA phosphatase (1-16:1, 2-18:1), ER membrane | H2O + phosphatidate (1-16:1, 2-18:1) => phosphate + diglyceride (1-16:1, 2-18:1) | endoplasmic reticulum membrane | 3.1.3.4 | A0A0L8RDI1_SACEU | -
ethanolaminephosphotransferase (1-16:1, 2-18:1), ER membrane | diglyceride (1-16:1, 2-18:1) + CDP-ethanolamine => H+ + CMP + phosphatidylethanolamine (1-16:1, 2-18:1) | endoplasmic reticulum membrane | 2.7.8.1, 2.7.8.2 | A0A0L8RC70_SACEU or Saccharomyces_eubayanus@Seq_3668 | -
PE methyltransferase (1-16:1, 2-18:1), ER membrane (arm) | S-adenosyl-L-methionine + phosphatidylethanolamine (1-16:1, 2-18:1) => pmet_r_2493 | endoplasmic reticulum membrane | - | A0A0L8RJQ0_SACEU or A0A0L8RH39_SACEU | -
PE methyltransferase (1-16:1, 2-18:1), ER membrane (No1) | 9.7012e-06 prot_A0A0L8RJQ0 [cytoplasm] + pmet_r_2493 [endoplasmic reticulum membrane] => H+ [endoplasmic reticulum membrane] + S-adenosyl-L-homocysteine [endoplasmic reticulum membrane] + phosphatidyl-N-methylethanolamine (1-16:1, 2-18:1) [endoplasmic reticulum membrane] | several | - | A0A0L8RJQ0_SACEU | -
phosphatidyl-N-methylethanolamine methyltransferase (1-16:1, 2-18:1), ER membrane (No1) | S-adenosyl-L-methionine [endoplasmic reticulum membrane] + phosphatidyl-N-methylethanolamine (1-16:1, 2-18:1) [endoplasmic reticulum membrane] + 3.9683e-05 prot_A0A0L8RH39 [cytoplasm] => H+ [endoplasmic reticulum membrane] + S-adenosyl-L-homocysteine [endoplasmic reticulum membrane] + phosphatidyl-N,N-dimethylethanolamine (1-16:1, 2-18:1) [endoplasmic reticulum membrane] | several | - | A0A0L8RH39_SACEU | -
phosphatidyl-N,N-dimethylethanolamine methyltransferase (1-16:1, 2-18:1), ER membrane (No1) | S-adenosyl-L-methionine [endoplasmic reticulum membrane] + phosphatidyl-N,N-dimethylethanolamine (1-16:1, 2-18:1) [endoplasmic reticulum membrane] + 3.9683e-05 prot_A0A0L8RH39 [cytoplasm] => H+ [endoplasmic reticulum membrane] + S-adenosyl-L-homocysteine [endoplasmic reticulum membrane] + phosphatidylcholine (1-16:1, 2-18:1) [endoplasmic reticulum membrane] | several | - | A0A0L8RH39_SACEU | -
PC phospholipase B (1-16:1, 2-18:1), ER membrane (No1) | H2O [endoplasmic reticulum membrane] + phosphatidylcholine (1-16:1, 2-18:1) [endoplasmic reticulum membrane] + 1.4065e-07 prot_A0A0L8RCW1 [cytoplasm] => H+ [endoplasmic reticulum membrane] + oleate [endoplasmic reticulum membrane] + 1-acylglycerophosphocholine (16:1) [endoplasmic reticulum membrane] | several | - | A0A0L8RCW1_SACEU | -
PE methyltransferase (1-16:1, 2-18:1), ER membrane (No2) | 3.9683e-05 prot_A0A0L8RH39 [cytoplasm] + pmet_r_2493 [endoplasmic reticulum membrane] => H+ [endoplasmic reticulum membrane] + S-adenosyl-L-homocysteine [endoplasmic reticulum membrane] + phosphatidyl-N-methylethanolamine (1-16:1, 2-18:1) [endoplasmic reticulum membrane] | several | - | A0A0L8RH39_SACEU | -
cholinephosphotransferase (1-16:1, 2-18:1), ER membrane | diglyceride (1-16:1, 2-18:1) + CDP-choline => H+ + CMP + phosphatidylcholine (1-16:1, 2-18:1) | endoplasmic reticulum membrane | 2.7.8.1, 2.7.8.2 | A0A0L8RC70_SACEU or Saccharomyces_eubayanus@Seq_3668 | -
CDP-diacylglycerol synthase (1-16:1, 2-18:1), ER membrane (No1) | H+ [endoplasmic reticulum membrane] + phosphatidate (1-16:1, 2-18:1) [endoplasmic reticulum membrane] + CTP [endoplasmic reticulum membrane] + 3.1141e-05 prot_A0A0L8RNI6 [cytoplasm] => diphosphate [endoplasmic reticulum membrane] + CDP-diacylglycerol (1-16:1, 2-18:1) [endoplasmic reticulum membrane] | several | - | A0A0L8RNI6_SACEU | -
PS synthase (1-16:1, 2-18:1), ER membrane (No1) | CDP-diacylglycerol (1-16:1, 2-18:1) [endoplasmic reticulum membrane] + L-serine [endoplasmic reticulum membrane] + 0.00017921 prot_A0A0L8RKF8 [cytoplasm] => H+ [endoplasmic reticulum membrane] + CMP [endoplasmic reticulum membrane] + phosphatidyl-L-serine (1-16:1, 2-18:1) [endoplasmic reticulum membrane] | several | - | A0A0L8RKF8_SACEU | -
PI synthase (1-16:1, 2-18:1), ER membrane (No1) | CDP-diacylglycerol (1-16:1, 2-18:1) [endoplasmic reticulum membrane] + myo-inositol [endoplasmic reticulum membrane] + 0.00061275 prot_A0A0L8RAG2 [cytoplasm] => H+ [endoplasmic reticulum membrane] + CMP [endoplasmic reticulum membrane] + 1-phosphatidyl-1D-myo-inositol (1-16:1, 2-18:1) [endoplasmic reticulum membrane] | several | - | A0A0L8RAG2_SACEU | -
CDP-diacylglycerol synthase (1-16:1, 2-18:1), ER membrane (reversible) (No1) | diphosphate [endoplasmic reticulum membrane] + CDP-diacylglycerol (1-16:1, 2-18:1) [endoplasmic reticulum membrane] + 3.1141e-05 prot_A0A0L8RNI6 [cytoplasm] => H+ [endoplasmic reticulum membrane] + phosphatidate (1-16:1, 2-18:1) [endoplasmic reticulum membrane] + CTP [endoplasmic reticulum membrane] | several | - | A0A0L8RNI6_SACEU | -
DAG kinase (1-18:0, 2-18:1), ER membrane | diglyceride (1-18:0, 2-18:1) + CTP => H+ + phosphatidate (1-18:0, 2-18:1) + CDP | endoplasmic reticulum membrane | 2.7.1.174 | A0A0L8RBG3_SACEU | -
PA phosphatase (1-18:0, 2-18:1), ER membrane | H2O + phosphatidate (1-18:0, 2-18:1) => phosphate + diglyceride (1-18:0, 2-18:1) | endoplasmic reticulum membrane | 3.1.3.4 | A0A0L8RDI1_SACEU | -
ethanolaminephosphotransferase (1-18:0, 2-18:1), ER membrane | diglyceride (1-18:0, 2-18:1) + CDP-ethanolamine => H+ + CMP + phosphatidylethanolamine (1-18:0, 2-18:1) | endoplasmic reticulum membrane | 2.7.8.1, 2.7.8.2 | A0A0L8RC70_SACEU or Saccharomyces_eubayanus@Seq_3668 | -
PE methyltransferase (1-18:0, 2-18:1), ER membrane (arm) | S-adenosyl-L-methionine + phosphatidylethanolamine (1-18:0, 2-18:1) => pmet_r_2494 | endoplasmic reticulum membrane | - | A0A0L8RJQ0_SACEU or A0A0L8RH39_SACEU | -
PE methyltransferase (1-18:0, 2-18:1), ER membrane (No1) | 9.7012e-06 prot_A0A0L8RJQ0 [cytoplasm] + pmet_r_2494 [endoplasmic reticulum membrane] => H+ [endoplasmic reticulum membrane] + S-adenosyl-L-homocysteine [endoplasmic reticulum membrane] + phosphatidyl-N-methylethanolamine (1-18:0, 2-18:1) [endoplasmic reticulum membrane] | several | - | A0A0L8RJQ0_SACEU | -
phosphatidyl-N-methylethanolamine methyltransferase (1-18:0, 2-18:1), ER membrane (No1) | S-adenosyl-L-methionine [endoplasmic reticulum membrane] + phosphatidyl-N-methylethanolamine (1-18:0, 2-18:1) [endoplasmic reticulum membrane] + 3.9683e-05 prot_A0A0L8RH39 [cytoplasm] => H+ [endoplasmic reticulum membrane] + S-adenosyl-L-homocysteine [endoplasmic reticulum membrane] + phosphatidyl-N,N-dimethylethanolamine (1-18:0, 2-18:1) [endoplasmic reticulum membrane] | several | - | A0A0L8RH39_SACEU | -
phosphatidyl-N,N-dimethylethanolamine methyltransferase (1-18:0, 2-18:1), ER membrane (No1) | S-adenosyl-L-methionine [endoplasmic reticulum membrane] + phosphatidyl-N,N-dimethylethanolamine (1-18:0, 2-18:1) [endoplasmic reticulum membrane] + 3.9683e-05 prot_A0A0L8RH39 [cytoplasm] => H+ [endoplasmic reticulum membrane] + S-adenosyl-L-homocysteine [endoplasmic reticulum membrane] + phosphatidylcholine (1-18:0, 2-18:1) [endoplasmic reticulum membrane] | several | - | A0A0L8RH39_SACEU | -
PC phospholipase B (1-18:0, 2-18:1), ER membrane (No1) | H2O [endoplasmic reticulum membrane] + phosphatidylcholine (1-18:0, 2-18:1) [endoplasmic reticulum membrane] + 1.4065e-07 prot_A0A0L8RCW1 [cytoplasm] => H+ [endoplasmic reticulum membrane] + oleate [endoplasmic reticulum membrane] + 1-acylglycerophosphocholine (18:0) [endoplasmic reticulum membrane] | several | - | A0A0L8RCW1_SACEU | -
PE methyltransferase (1-18:0, 2-18:1), ER membrane (No2) | 3.9683e-05 prot_A0A0L8RH39 [cytoplasm] + pmet_r_2494 [endoplasmic reticulum membrane] => H+ [endoplasmic reticulum membrane] + S-adenosyl-L-homocysteine [endoplasmic reticulum membrane] + phosphatidyl-N-methylethanolamine (1-18:0, 2-18:1) [endoplasmic reticulum membrane] | several | - | A0A0L8RH39_SACEU | -
cholinephosphotransferase (1-18:0, 2-18:1), ER membrane | diglyceride (1-18:0, 2-18:1) + CDP-choline => H+ + CMP + phosphatidylcholine (1-18:0, 2-18:1) | endoplasmic reticulum membrane | 2.7.8.1, 2.7.8.2 | A0A0L8RC70_SACEU or Saccharomyces_eubayanus@Seq_3668 | -
CDP-diacylglycerol synthase (1-18:0, 2-18:1), ER membrane (No1) | H+ [endoplasmic reticulum membrane] + phosphatidate (1-18:0, 2-18:1) [endoplasmic reticulum membrane] + CTP [endoplasmic reticulum membrane] + 3.1141e-05 prot_A0A0L8RNI6 [cytoplasm] => diphosphate [endoplasmic reticulum membrane] + CDP-diacylglycerol (1-18:0, 2-18:1) [endoplasmic reticulum membrane] | several | - | A0A0L8RNI6_SACEU | -
PS synthase (1-18:0, 2-18:1), ER membrane (No1) | CDP-diacylglycerol (1-18:0, 2-18:1) [endoplasmic reticulum membrane] + L-serine [endoplasmic reticulum membrane] + 0.00017921 prot_A0A0L8RKF8 [cytoplasm] => H+ [endoplasmic reticulum membrane] + CMP [endoplasmic reticulum membrane] + phosphatidyl-L-serine (1-18:0, 2-18:1) [endoplasmic reticulum membrane] | several | - | A0A0L8RKF8_SACEU | -
PI synthase (1-18:0, 2-18:1), ER membrane (No1) | CDP-diacylglycerol (1-18:0, 2-18:1) [endoplasmic reticulum membrane] + myo-inositol [endoplasmic reticulum membrane] + 0.00061275 prot_A0A0L8RAG2 [cytoplasm] => H+ [endoplasmic reticulum membrane] + CMP [endoplasmic reticulum membrane] + 1-phosphatidyl-1D-myo-inositol (1-18:0, 2-18:1) [endoplasmic reticulum membrane] | several | - | A0A0L8RAG2_SACEU | -
CDP-diacylglycerol synthase (1-18:0, 2-18:1), ER membrane (reversible) (No1) | diphosphate [endoplasmic reticulum membrane] + CDP-diacylglycerol (1-18:0, 2-18:1) [endoplasmic reticulum membrane] + 3.1141e-05 prot_A0A0L8RNI6 [cytoplasm] => H+ [endoplasmic reticulum membrane] + phosphatidate (1-18:0, 2-18:1) [endoplasmic reticulum membrane] + CTP [endoplasmic reticulum membrane] | several | - | A0A0L8RNI6_SACEU | -

Subsystem: Glycerophospholipid metabolism